# Lysine biosynthesis - Thermococcus piezophilus
KEGG pathway tpie00300
Organism: Thermococcus piezophilus (Prokaryotes > Archaea > Methanobacteriota > Thermococcus)
Genes are placed on KEGG's reference pathway by orthology. The organism may not use every step.
Class: Metabolism > Amino acid metabolism

[Reactions]
  2-Oxoadipate <=> L-2-Aminoadipate. L-2-Aminoadipate + 2-Oxoglutarate <=> 2-Oxoadipate + L-Glutamate (R01939, EC 2.6.1.39). Catalysed by 2-aminoadipate transaminase: A7C91_02095.
  L-Aspartate 4-semialdehyde => (2S,4S)-4-Hydroxy-2,3,4,5-tetrahydrodipicolinate. L-Aspartate 4-semialdehyde + Pyruvate <=> (2S,4S)-4-Hydroxy-2,3,4,5-tetrahydrodipicolinate + H2O (R10147, EC 4.3.3.7). Catalysed by 4-hydroxy-tetrahydrodipicolinate synthase: A7C91_08570.
  N-Succinyl-LL-2,6-diaminoheptanedioate => LL-2,6-Diaminoheptanedioate. N-Succinyl-LL-2,6-diaminoheptanedioate + H2O <=> Succinate + LL-2,6-Diaminoheptanedioate (R02734, EC 3.5.1.18). Catalysed by succinyl-diaminopimelate desuccinylase: A7C91_03145.
  L-Homoserine <=> L-Aspartate 4-semialdehyde. L-Homoserine + NAD+ <=> L-Aspartate 4-semialdehyde + NADH + H+ (R01773, EC 1.1.1.3). Catalysed by homoserine dehydrogenase: A7C91_06115.
  L-Homoserine <=> L-Aspartate 4-semialdehyde. L-Homoserine + NADP+ <=> L-Aspartate 4-semialdehyde + NADPH + H+ (R01775, EC 1.1.1.3). Catalysed by homoserine dehydrogenase: A7C91_06115.
